# Ptp4a3
Organism: Rattus norvegicus (translated from human by orthology)
Modification: phosphorylation

Substrates and sites (the sources may list a subunit or partner of the modifying enzyme):
- Ezr: Thr567 [SIGNOR; PMID 18078820]
- Krt8: Ser432 [SIGNOR; PMID 19115206]